Phytohormone action > cytokinin
Daucus carota, MapMan bin assignment (PLAZA 5.0)

Identifier: 11.4
Parent bin: Phytohormone action
Child terms with annotated genes: Phytohormone action > cytokinin > biosynthesis (19); Phytohormone action > cytokinin > perception and signal transduction (44); Phytohormone action > cytokinin > conjugation and degradation (30); Phytohormone action > cytokinin > transport (3)

Phytohormone action > cytokinin > biosynthesis (19):
DCAR_002744, DCAR_005848, DCAR_003137, DCAR_014986, DCAR_024579, DCAR_030162, DCAR_027150, DCAR_018410, DCAR_002745, DCAR_026736, DCAR_017701, DCAR_022961, DCAR_023653, DCAR_012465, DCAR_020835, DCAR_017476, DCAR_029677, DCAR_009297, DCAR_013433

Phytohormone action > cytokinin > perception and signal transduction (44):
- DCAR_001087
- DCAR_002667
- DCAR_002677
- DCAR_002772
- DCAR_002898
- DCAR_003001
- DCAR_003249
- DCAR_003315
- DCAR_003842
- DCAR_004461
- DCAR_005494
- DCAR_005829
- DCAR_006905
- DCAR_007045
- DCAR_007112
- DCAR_014663
- DCAR_015768
- DCAR_015770
- DCAR_016262
- DCAR_016877
- DCAR_018040
- DCAR_018916
- DCAR_019368
- DCAR_019705
- DCAR_020555
- DCAR_021343
- DCAR_023279
- DCAR_023533
- DCAR_023548
- DCAR_024076
- DCAR_024512
- DCAR_024678
- DCAR_025087
- DCAR_026351
- DCAR_026815
- DCAR_027029
- DCAR_027122
- DCAR_027123
- DCAR_027124
- DCAR_028440
- DCAR_030489
- DCAR_030496
- DCAR_031176
- DCAR_032303

Phytohormone action > cytokinin > conjugation and degradation (30):
DCAR_016971, DCAR_020504, DCAR_001220, DCAR_006222, DCAR_019018, DCAR_013616, DCAR_004381, DCAR_016979, DCAR_017515, DCAR_016981, DCAR_013609, DCAR_016982, DCAR_025266, DCAR_009752, DCAR_001918, DCAR_027834, DCAR_009960, DCAR_016977, DCAR_020502, DCAR_032233, DCAR_016980, DCAR_011969, DCAR_003233, DCAR_019019, DCAR_003085,
DCAR_021491, DCAR_013608, DCAR_020517, DCAR_013610, DCAR_016978

Phytohormone action > cytokinin > transport (3):
- DCAR_004522
- DCAR_023702
- DCAR_030905
